Organism: Phytohabitans houttuyneae. Proteins placed by automatic annotation (unreviewed entries).

Sub-pathway: FMN from riboflavin (ATP route)
Step 1 of 1: riboflavin kinase (EC 2.7.1.26); FAD synthase (EC 2.7.7.2). Genes: ribF (Phou_021320, A0A6V8JYW6)
  riboflavin + ATP = FMN + ADP + H(+) [RHEA:14357]
  FMN + ATP + H(+) = FAD + diphosphate [RHEA:17237]

Pathway: FMN biosynthesis (cofactor biosynthesis) in Phytohabitans houttuyneae.
